FMN biosynthesis in Victivallis vadensis

Class: Cofactor biosynthesis. Proteins placed by automatic annotation (unreviewed entries).

Sub-pathway: FMN from riboflavin (ATP route)
Step 1 of 1: riboflavin kinase (EC 2.7.1.26); FAD synthase (EC 2.7.7.2). Genes: C8D82_11611 (A0A2U1AVY6)
  riboflavin + ATP = FMN + ADP + H(+) [RHEA:14357]
  FMN + ATP + H(+) = FAD + diphosphate [RHEA:17237]
